Terpenoid backbone biosynthesis in Dermacoccus sp Ellin185
Subsystem of AGORA2 Dermacoccus sp Ellin185, a genome-scale metabolic model of Dermacoccus sp Ellin185, version 2.01. It holds 18 reactions and 9 genes.

1. 1-deoxy-D-xylulose 5-phosphate synthase, EC 4.1.3.37
   Glyceraldehyde 3-phosphate + H+ + Pyruvate => CO2 + 1-deoxy-D-xylulose 5-phosphate  (cytosol)
   Genes: HMPREF0321_RS06775
   MetaNetX MNXR55306

2. 1-deoxy-D-xylulose reductoisomerase, reversible, EC 1.1.1.267
   1-deoxy-D-xylulose 5-phosphate + H+ + NADPH <=> 2-C-methyl-D-erythritol 4-phosphate + NADP+  (cytosol)
   Genes: HMPREF0321_RS05775
   MetaNetX MNXR1818

3. 2-C-methyl-D-erythritol 4-phosphate cytidylyltransferase, EC 2.7.7.60
   2-C-methyl-D-erythritol 4-phosphate + CTP + H+ => 4-(cytidine 5-diphospho)-2-C-methyl-D-erythritol + Diphosphate  (cytosol)
   Genes: HMPREF0321_RS10920
   MetaNetX MNXR69431

4. 4-(cytidine 5-diphospho)-2-C-methyl-D-erythritol kinase, EC 2.7.1.148
   4-(cytidine 5-diphospho)-2-C-methyl-D-erythritol + ATP => 2-phospho-4-(cytidine 5-diphospho)-2-C-methyl-D-erythritol + ADP + H+  (cytosol)
   Genes: HMPREF0321_RS11995
   MetaNetX MNXR1102

5. 2-C-methyl-D-erythritol 2,4-cyclodiphosphate synthase, EC 4.6.1.12
   2-phospho-4-(cytidine 5-diphospho)-2-C-methyl-D-erythritol => 2-C-methyl-D-erythritol 2,4-cyclodiphosphate + CMP  (cytosol)
   Genes: HMPREF0321_RS10915
   MetaNetX MNXR3474

6. 2C-methyl-D-erythritol 2,4 cyclodiphosphate dehydratase, EC 1.17.7.1
   2-C-methyl-D-erythritol 2,4-cyclodiphosphate + NADH => 1-hydroxy-2-methyl-2-(E)-butenyl 4-diphosphate + H2O + NAD+  (cytosol)
   Genes: HMPREF0321_RS05785
   MetaNetX MNXR55700

7. 1-hydroxy-2-methyl-2-(E)-butenyl 4-diphosphate reductase (dmpp), EC 1.17.1.2
   1-hydroxy-2-methyl-2-(E)-butenyl 4-diphosphate + H+ + NADH => Dimethylallyl diphosphate + H2O + NAD+  (cytosol)
   Genes: HMPREF0321_RS09480
   MetaNetX MNXR68731

8. 4-hydroxy-3-methylbut-2-enyl diphosphate reductase (NADP), reversible, EC 1.17.1.2
   1-hydroxy-2-methyl-2-(E)-butenyl 4-diphosphate + H+ + NADPH <=> Dimethylallyl diphosphate + H2O + NADP+  (cytosol)
   Genes: HMPREF0321_RS09480
   MetaNetX MNXR71767

9. 1-hydroxy-2-methyl-2-(E)-butenyl 4-diphosphate reductase (ipdp), EC 1.17.1.2
   1-hydroxy-2-methyl-2-(E)-butenyl 4-diphosphate + H+ + NADH => H2O + Isopentenyl diphosphate + NAD+  (cytosol)
   Genes: HMPREF0321_RS09480
   MetaNetX MNXR55660

10. geranylgeranyltranstransferase, EC 2.5.1.81
   2-trans,6-trans,10-trans-geranylgeranyl diphosphate(3-) + Isopentenyl diphosphate => all-trans-Pentaprenyl diphosphate + Diphosphate  (cytosol)
   Genes: HMPREF0321_RS10040
   MetaNetX MNXR71442

11. trans-pentaprenyltranstransferase, EC 2.5.1.90
   Isopentenyl diphosphate + all-trans-Pentaprenyl diphosphate => all-trans-Hexaprenyl diphosphate + Diphosphate  (cytosol)
   Genes: HMPREF0321_RS10040
   MetaNetX MNXR74519

12. trans-hexaprenyltranstransferase, EC 2.5.1.30
   all-trans-Hexaprenyl diphosphate + Isopentenyl diphosphate => all-trans-Heptaprenyl diphosphate + Diphosphate  (cytosol)
   Genes: HMPREF0321_RS10040
   MetaNetX MNXR69238

13. all-trans-Heptaprenyltransferase, EC 2.5.1.90
   all-trans-Heptaprenyl diphosphate + Isopentenyl diphosphate => all-trans-Octaprenyl diphosphate + Diphosphate  (cytosol)
   Genes: HMPREF0321_RS10040
   MetaNetX MNXR74518

14. All-trans-Octaprenyltransferase
   Isopentenyl diphosphate + all-trans-Octaprenyl diphosphate => all-trans-Nonaprenyl diphosphate; solanesyl diphosphate + Diphosphate  (cytosol)
   Genes: HMPREF0321_RS10040
   MetaNetX MNXR75035

15. isopentenyl-diphosphateNAD(P)+ oxidoreductase, EC 1.17.1.2
   1-hydroxy-2-methyl-2-(E)-butenyl 4-diphosphate + H+ + NADPH => H2O + Isopentenyl diphosphate + NADP+  (cytosol)
   Genes: HMPREF0321_RS09480
   MetaNetX MNXR57060

16. geranylgeranyltransferase, EC 2.5.1.32
   2 2-trans,6-trans,10-trans-geranylgeranyl diphosphate(3-) <=> Prephytoene diphosphate + Diphosphate  (cytosol)
   Genes: HMPREF0321_RS11790
   MetaNetX MNXR71200

17. geranylgeranyltransferase, EC 2.5.1.32
   Prephytoene diphosphate <=> Phytoene + Diphosphate  (cytosol)
   Genes: HMPREF0321_RS11790
   MetaNetX MNXR8603

18. geranylgeranyltransferase, EC 2.5.1.32
   Prephytoene diphosphate <=> 15-cis-Phytoene + Diphosphate  (cytosol)
   Genes: HMPREF0321_RS11790
   MetaNetX MNXR15602